A KEGG organism pathway
Organism: Methylomonas sp. LW13 (Prokaryotes > Bacteria > other Gammaproteobacteria > Methylomonas)
Genes are placed on KEGG's reference pathway by orthology. The organism may not use every step.

Reactions:
  Glucosylceramide => N-Acylsphingosine. Glucosylceramide + H2O <=> D-Glucose + N-Acylsphingosine (R01498, EC 3.2.1.45). Catalysed by glucosylceramidase: U737_12140.
  D-Glucosylsphingosine => Sphingosine. D-Glucosylsphingosine + H2O <=> D-Glucose + Sphingosine (R13178, EC 3.2.1.45). Catalysed by glucosylceramidase: U737_12140.

This pathway is Sphingolipid metabolism - Methylomonas sp. LW13.
KEGG pathway metl00600
Class: Metabolism > Lipid metabolism
